Predicted complex ERCC6L-EYA1-EYA2-EYA3 and others
Organism: Homo sapiens
Complex Portal accession: CPX-11178

Components:
EYA2 (Protein phosphatase EYA2, UniProt O00167)
ERCC6L (DNA excision repair protein ERCC-6-like, UniProt Q2NKX8)
EYA1 (Protein phosphatase EYA1, UniProt Q99502)
EYA3 (Protein phosphatase EYA3, UniProt Q99504)
SIX2 (Homeobox protein SIX2, UniProt Q9NPC8)

hu.MAP: huMAP3_08280.1
Evidence: machine learning method evidence used in automatic assertion (ECO:0008004)